A KEGG organism pathway
Organism: Pseudoalteromonas maricaloris DSM 15914 (Prokaryotes > Bacteria > other Gammaproteobacteria > Pseudoalteromonas)
Genes are placed on KEGG's reference pathway by orthology. The organism may not use every step.

Reactions:
- Daidzin => Daidzein. Daidzin + H2O <=> Daidzein + beta-D-Glucose (R13051, EC 3.2.1.21). Catalysed by beta-glucosidase: R5H13_19255; beta-glucosidase: R5H13_19265.
- Genistin => Genistein. Genistin + H2O <=> Genistein + beta-D-Glucose (R13052, EC 3.2.1.21). Catalysed by beta-glucosidase: R5H13_19255; beta-glucosidase: R5H13_19265.
- Isoquercitrin => Quercetin. Isoquercitrin + H2O <=> Quercetin + beta-D-Glucose (R13065, EC 3.2.1.21). Catalysed by beta-glucosidase: R5H13_19255; beta-glucosidase: R5H13_19265.
- Naringenin 7-O-beta-D-glucoside => Naringenin. Naringenin 7-O-beta-D-glucoside + H2O <=> Naringenin + beta-D-Glucose (R13081, EC 3.2.1.21). Catalysed by beta-glucosidase: R5H13_19255; beta-glucosidase: R5H13_19265.

Name of this pathway: Degradation of flavonoids - Pseudoalteromonas maricaloris DSM 15914
KEGG pathway pmaz00946
Class: Metabolism > Biosynthesis of other secondary metabolites
